MapMan bin: Protein homeostasis > proteolysis > serine-type peptidase activities > chloroplast Clp-type protease complex > proteolytic core component ClpP1/3-6
Species: Oropetium thomaeum
Database: MapMan bin assignment (PLAZA 5.0)
Identifier: 19.4.2.9.1
Parent bin: Protein homeostasis > proteolysis > serine-type peptidase activities > chloroplast Clp-type protease complex

Genes assigned to this bin (5):
Ot_Chr1_g20190, Ot_Chr3_g25456, Ot_Chr4_g01112, Ot_Chr4_g26502, Ot_Un168_gn40549
